A KEGG organism pathway
Organism: Cercocebus atys (sooty mangabey) (Eukaryotes > Animals > Mammals > Primates)
Genes are placed on KEGG's reference pathway by orthology. The organism may not use every step.

Interactions and regulation (reference wiring, genes placed by orthology):
Key: -> activation, -| inhibition, => induced expression, =| repressed expression, --- binding, -+- dissociation, ..> indirect effect, -/- lost interaction, ... state change.
GSTP1 -/- 2-Amino-1-methyl-6-phenylimidazo[4,5-b]pyridine
CDKN1B -/- the complex of CDK2 + CCNE1/CCNE2
the complex of CDK2 + CCNE1/CCNE2 phosphorylates RB1
PTEN -/- Phosphatidylinositol-3,4,5-trisphosphate
NKX3-1 -/- AKT3/AKT1/AKT2
AKT3/AKT1/AKT2 -> MDM2; CHUK/IKBKB/IKBKG; MTOR (phosphorylation)
AKT3/AKT1/AKT2 -| CASP9; BAD; FOXO1; CDKN1A; CDKN1B; GSK3B (phosphorylation)
CHUK/IKBKB/IKBKG phosphorylates NFKBIA
MDM2 -| TP53
GSK3B -| ATF4 group (ATF4, CREB1, CREB5, CREB3L2, CREB3L3, CREB3L1, CREB3L4, CREB3); CTNNB1 (phosphorylation)
ATF4 group -| CREBBP/EP300
CREBBP/EP300 -/- TP53
CTNNB1 -| CREBBP/EP300
CTNNB1 -> TCF7 group (TCF7, TCF7L1, TCF7L2, LEF1)
TCF7 group => CCND1
E2F1/E2F2/E2F3 -+- RB1
EGF group (EGF, PDGFA, PDGFB, INS, PDGFD, PDGFC, IGF1, TGFA) -> EGFR group (EGFR, FGFR1, PDGFRA, ERBB2, INSRR, IGF1R, PDGFRB, FGFR2)
EGFR group -> PIK3CD group (PIK3CD, PIK3CB, PIK3CA, PIK3R2, PIK3R3, PIK3R1); GRB2
PIK3CD group -> PDPK1; AKT3/AKT1/AKT2 via Phosphatidylinositol-3,4,5-trisphosphate
PDPK1 -> AKT3/AKT1/AKT2 (phosphorylation)
GRB2 -> SOS2/SOS1
SOS2/SOS1 -> HRAS/KRAS/NRAS
HRAS/KRAS/NRAS -> BRAF/RAF1/ARAF
BRAF/RAF1/ARAF -> MAP2K1/MAP2K2 (phosphorylation)
MAP2K1/MAP2K2 -> MAPK1/MAPK3 (phosphorylation)
MAPK1/MAPK3 ..> AR
AR => KLK3
NFKB1/RELA -+- NFKBIA
NFKB1/RELA => BCL2
Dihydrotestosterone -> the complex of AR + HSP90AB1/HSP90AA1/HSP90B1
the complex of AR + HSP90AB1/HSP90AA1/HSP90B1 -> AR
Testosterone -> the complex of AR + HSP90AB1/HSP90AA1/HSP90B1
Progesterone/Flutamide/Estradiol-17beta -> the complex of AR + HSP90AB1/HSP90AA1/HSP90B1

Genes:
PIK3CD (105580892): phosphatidylinositol 4,5-bisphosphate 3-kinase catalytic subunit delta isoform isoform X1 [K00922; EC 2.7.1.153]
PIK3CB (105586383): phosphatidylinositol 4,5-bisphosphate 3-kinase catalytic subunit beta isoform isoform X1 [K00922; EC 2.7.1.153]
PIK3CA (105597716): LOW QUALITY PROTEIN: phosphatidylinositol 4,5-bisphosphate 3-kinase catalytic subunit alpha isoform [K00922; EC 2.7.1.153]
PTEN (105587171): phosphatidylinositol 3,4,5-trisphosphate 3-phosphatase and dual-specificity protein phosphatase PTEN isoform X1 [K01110; EC 3.1.3.16, 3.1.3.48, 3.1.3.67]
PLAT (105595760): tissue-type plasminogen activator isoform X1 [K01343; EC 3.4.21.68]
PLAU (105597347): urokinase-type plasminogen activator isoform X1 [K01348; EC 3.4.21.73]
KLK3 (105595343): prostate-specific antigen isoform X1 [K01351; EC 3.4.21.77]
MMP3 (105588770): stromelysin-1 [K01394; EC 3.4.24.17]
MMP9 (105588504): matrix metalloproteinase-9 [K01403; EC 3.4.24.35]
CTNNB1 (105573861): catenin beta-1 isoform X1 [K02105]
BAD (105577493): bcl2-associated agonist of cell death [K02158]
BCL2 (105590006): apoptosis regulator Bcl-2 isoform X1 [K02161]
CDK2 (105587320): cyclin-dependent kinase 2 isoform X1 [K02206; EC 2.7.11.22]
NFKB1 (105571369): nuclear factor NF-kappa-B p105 subunit isoform X1 [K02580]
TCF7 (105599768): LOW QUALITY PROTEIN: transcription factor 7 [K02620]
PIK3R2 (105571321): phosphatidylinositol 3-kinase regulatory subunit beta [K02649]
PIK3R3 (105594576): phosphatidylinositol 3-kinase regulatory subunit gamma isoform X1 [K02649]
PIK3R1 (105599262): phosphatidylinositol 3-kinase regulatory subunit alpha isoform X1 [K02649]
HRAS (105577198): GTPase HRas isoform X1 [K02833]
GSK3B (105589738): glycogen synthase kinase-3 beta isoform X1 [K03083; EC 2.7.11.26]
SOS2 (105586728): son of sevenless homolog 2 [K03099]
SOS1 (105597205): son of sevenless homolog 1 isoform X1 [K03099]
HSP90AB1 (105591024): heat shock protein HSP 90-beta [K04079]
HSP90AA1 (105596717): heat shock protein HSP 90-alpha [K04079]
EGF (105571434): pro-epidermal growth factor isoform X1 [K04357]
PDGFA (105571784): platelet-derived growth factor subunit A isoform X1 [K04359]
EGFR (105588269): epidermal growth factor receptor isoform X1 [K04361; EC 2.7.10.1]
FGFR1 (105590801): fibroblast growth factor receptor 1 isoform X1 [K04362; EC 2.7.10.1]
PDGFRA (105592013): LOW QUALITY PROTEIN: platelet-derived growth factor receptor alpha [K04363; EC 2.7.10.1]
GRB2 (105577731): growth factor receptor-bound protein 2 [K04364]
BRAF (105589671): serine/threonine-protein kinase B-raf isoform X1 [K04365; EC 2.7.11.1]
RAF1 (105585803): RAF proto-oncogene serine/threonine-protein kinase isoform X1 [K04366; EC 2.7.11.1]
MAP2K1 (105601165): dual specificity mitogen-activated protein kinase kinase 1 [K04368; EC 2.7.12.2]
MAP2K2 (105591800): dual specificity mitogen-activated protein kinase kinase 2 isoform X1 [K04369; EC 2.7.12.2]
MAPK1 (105598233): mitogen-activated protein kinase 1 [K04371; EC 2.7.11.24]
MAPK3 (105598850): mitogen-activated protein kinase 3 [K04371; EC 2.7.11.24]
ATF4 (105572871): cyclic AMP-dependent transcription factor ATF-4 [K04374]
IL1R2 (105583644): interleukin-1 receptor type 2 isoform X1 [K04387]
CASP9 (105599419): caspase-9 isoform X1 [K04399; EC 3.4.22.62]
TP53 (105582225): cellular tumor antigen p53 isoform X1 [K04451]
AKT3 (105574942): RAC-gamma serine/threonine-protein kinase isoform X1 [K04456; EC 2.7.11.1]
AKT1 (105596769): RAC-alpha serine/threonine-protein kinase isoform X1 [K04456; EC 2.7.11.1]
AKT2 (105597977): RAC-beta serine/threonine-protein kinase isoform X1 [K04456; EC 2.7.11.1]
CHUK (105581830): inhibitor of nuclear factor kappa-B kinase subunit alpha isoform X1 [K04467; EC 2.7.11.10]
TCF7L1 (105587638): transcription factor 7-like 1 [K04490]
TCF7L2 (105577906): transcription factor 7-like 2 isoform X1 [K04491]
LEF1 (105571411): lymphoid enhancer-binding factor 1 isoform X1 [K04492]
CREBBP (105572093): CREB-binding protein isoform X1 [K04498; EC 2.3.1.48]
EP300 (105572514): histone acetyltransferase p300 isoform X1 [K04498; EC 2.3.1.48]
CCND1 (105577306): G1/S-specific cyclin-D1 [K04503]
INS (105577261): insulin [K04526]
GRM1 (105588798): metabotropic glutamate receptor 1 isoform X1 [K04603]
GRM5 (105592965): metabotropic glutamate receptor 5 isoform X1 [K04604]
NFKBIA (105589068): NF-kappa-B inhibitor alpha [K04734]
RELA (105577432): transcription factor p65 isoform X1 [K04735]
ERBB2 (105579553): receptor tyrosine-protein kinase erbB-2 isoform X1 [K05083; EC 2.7.10.1]
INSRR (105594538): insulin receptor-related protein isoform X1 [K05086; EC 2.7.10.1]
IGF1R (105594004): insulin-like growth factor 1 receptor isoform X1 [K05087; EC 2.7.10.1]
PDGFRB (105589876): platelet-derived growth factor receptor beta isoform X1 [K05089; EC 2.7.10.1]
FGFR2 (105577985): fibroblast growth factor receptor 2 isoform X1 [K05093; EC 2.7.10.1]
PDGFD (105588762): platelet-derived growth factor D isoform X1 [K05450]
PDGFC (105597890): platelet-derived growth factor C isoform X1 [K05450]
IGF1 (105573305): insulin-like growth factor I isoform X1 [K05459]
CREB1 (105580103): cyclic AMP-responsive element-binding protein 1 isoform X1 [K05870]
PDPK1 (105573290): 3-phosphoinositide-dependent protein kinase 1 [K06276; EC 2.7.11.1]
RB1 (105587764): retinoblastoma-associated protein [K06618]
E2F3 (105572601): transcription factor E2F3 [K06620]
CDKN1B (105585139): cyclin-dependent kinase inhibitor 1B isoform X1 [K06624]
CDKN1A (105592567): cyclin-dependent kinase inhibitor 1 [K06625]
CCNE1 (105578100): G1/S-specific cyclin-E1 isoform X1 [K06626]
CCNE2 (105586495): G1/S-specific cyclin-E2 isoform X1 [K06626]
MDM2 (105600499): E3 ubiquitin-protein ligase Mdm2 isoform X1 [K06643; EC 2.3.2.27]
FOXO1 (105587834): forkhead box protein O1 [K07201]
MTOR (105580870): serine/threonine-protein kinase mTOR isoform X1 [K07203; EC 2.7.11.1]
IKBKB (105595759): inhibitor of nuclear factor kappa-B kinase subunit beta isoform X1 [K07209; EC 2.7.11.10]
IKBKG (105573773): NF-kappa-B essential modulator isoform X1 [K07210]
KRAS (105585038): GTPase KRas isoform X1 [K07827]
NRAS (105596344): GTPase NRas isoform X1 [K07828]
AR (105586155): androgen receptor [K08557]
TGFA (105576539): protransforming growth factor alpha isoform X1 [K08774]
ARAF (105590503): serine/threonine-protein kinase A-Raf [K08845; EC 2.7.11.1]
CREB5 (105595971): cyclic AMP-responsive element-binding protein 5 isoform X1 [K09047]
CREB3L2 (105589639): cyclic AMP-responsive element-binding protein 3-like protein 2 [K09048]
CREB3L3 (105591802): cyclic AMP-responsive element-binding protein 3-like protein 3 isoform X1 [K09048]
CREB3L1 (105592792): cyclic AMP-responsive element-binding protein 3-like protein 1 isoform X1 [K09048]
CREB3L4 (105593478): cyclic AMP-responsive element-binding protein 3-like protein 4 isoform X1 [K09048]
CREB3 (105598130): cyclic AMP-responsive element-binding protein 3 [K09048]
ZEB1 (105596967): zinc finger homeobox protein 1 [K09299]
NKX3-1 (105579205): homeobox protein Nkx-3.1 [K09348]
E2F2 (105594999): transcription factor E2F2 [K09389]
ERG (105575440): transcriptional regulator ERG [K09435]
HSP90B1 (105573294): endoplasmin [K09487]
TMPRSS2 (105575473): transmembrane protease serine 2 isoform X1 [K09633; EC 3.4.21.122]
SRD5A2 (105578406): 3-oxo-5-alpha-steroid 4-dehydrogenase 2 [K12344; EC 1.3.1.22]
FOLR2 (105578794): folate receptor [K13649]
FOLR1 (105578795): folate receptor [K13649]
105578796: folate receptor [K13649]
105578798: folate receptor [K13649]
FOLH1B (105592968): putative N-acetylated-alpha-linked acidic dipeptidase isoform X1 [K14592; EC 3.4.17.21]
SLC19A1 (105575553): solute carrier family 19 (folate transporter), member 1 [K14609]
SLC46A1 (105591517): MFS transporter, PCFT/HCP family, solute carrier family 46 (folate transporter), member 1 [K14613]
ETV5 (105573942): ets translocation variant 5 [K15593]
SPINT1 (105574182): LOW QUALITY PROTEIN: kunitz-type protease inhibitor 1 [K15619]
PDGFB (105572960): platelet-derived growth factor subunit B isoform X1 [K17386]
E2F1 (105582282): transcription factor E2F1 [K17454]
GSTP1 (105577345): glutathione S-transferase P [K23790; EC 2.5.1.18]

Name of this pathway: Prostate cancer - Cercocebus atys (sooty mangabey)
KEGG pathway caty05215
Class: Human Diseases > Cancer: specific types
